5-phospho-alpha-D-ribose 1-diphosphate biosynthesis in Aurantiacibacter gangjinensis

Class: Metabolic intermediate biosynthesis. Proteins placed by automatic annotation (unreviewed entries).

Sub-pathway: 5-phospho-alpha-D-ribose 1-diphosphate from D-ribose 5-phosphate (route I)
Step 1 of 1: ribose-phosphate diphosphokinase (EC 2.7.6.1). Genes: prs (AAW01_08985, A0A0G9MLU8)
  D-ribose 5-phosphate + ATP = 5-phospho-alpha-D-ribose 1-diphosphate + AMP + H(+) [RHEA:15609]
